UMP biosynthesis via de novo pathway in Bacillus yapensis

Class: Pyrimidine metabolism. Proteins placed by automatic annotation (unreviewed entries).

Sub-pathway: (S)-dihydroorotate from bicarbonate
Step 1 of 3: carbamoyl-phosphate synthase (glutamine-hydrolyzing) (EC 6.3.5.5); glutaminase (EC 3.5.1.2). Genes: carA (EKG37_11640, A0A3S0KPJ1), carA (EKG37_02495, A0A431WJ18)
  hydrogencarbonate + L-glutamine + 2 ATP + H2O = carbamoyl phosphate + L-glutamate + 2 ADP + phosphate + 2 H(+) [RHEA:18633]
  L-glutamine + H2O = L-glutamate + NH4(+) [RHEA:15889]
Step 1 of 3: carbamoyl-phosphate synthase (glutamine-hydrolyzing) (EC 6.3.5.5); carbamoyl-phosphate synthase (ammonia) (EC 6.3.4.16). Genes: carB (EKG37_02500, A0A3S0KVV3), carB (EKG37_11645, A0A431W7V0)
  hydrogencarbonate + L-glutamine + 2 ATP + H2O = carbamoyl phosphate + L-glutamate + 2 ADP + phosphate + 2 H(+) [RHEA:18633]
  hydrogencarbonate + NH4(+) + 2 ATP = carbamoyl phosphate + 2 ADP + phosphate + 2 H(+) [RHEA:18029]
Step 2 of 3: aspartate carbamoyltransferase (EC 2.1.3.2). Genes: pyrB (EKG37_02485, A0A3S0K4M2)
  carbamoyl phosphate + L-aspartate = N-carbamoyl-L-aspartate + phosphate + H(+) [RHEA:20013]
Step 3 of 3: dihydroorotase (EC 3.5.2.3). Genes: pyrC (EKG37_02490, A0A3S0IM54)
  (S)-dihydroorotate + H2O = N-carbamoyl-L-aspartate + H(+) [RHEA:24296]

Sub-pathway: orotate from (S)-dihydroorotate (NAD(+) route)
Step 1 of 1: dihydroorotate dehydrogenase (NAD(+)) (EC 1.3.1.14). Genes: pyrD (EKG37_02510, A0A3S0KQE4)
  (S)-dihydroorotate + NAD(+) = orotate + NADH + H(+) [RHEA:13513]
  (S)-dihydroorotate + A = orotate + AH2 [RHEA:18073]

Sub-pathway: UMP from orotate
Step 1 of 2: orotate phosphoribosyltransferase (EC 2.4.2.10). Genes: pyrE (EKG37_02520, A0A431WJL7)
  orotidine 5'-phosphate + diphosphate = orotate + 5-phospho-alpha-D-ribose 1-diphosphate [RHEA:10380]
Step 2 of 2: orotidine-5'-phosphate decarboxylase (EC 4.1.1.23). Genes: pyrF (EKG37_02515, A0A3S0KPT6)
  orotidine 5'-phosphate + H(+) = UMP + CO2 [RHEA:11596]

Not placed at a step:
Other members. Genes: pyrK (EKG37_02505, A0A3S0IHF8)
